Chlorocyclohexane and chlorobenzene degradation - Aurantiacibacter gangjinensis
KEGG pathway egn00361
Organism: Aurantiacibacter gangjinensis (Prokaryotes > Bacteria > Alphaproteobacteria > Aurantiacibacter)
Genes are placed on KEGG's reference pathway by orthology. The organism may not use every step.
Class: Metabolism > Xenobiotics biodegradation and metabolism

[Reactions]
- 1,3,4,6-Tetrachloro-1,4-cyclohexadiene => 2,4,5-Trichloro-2,5-cyclohexadiene-1-ol. 1,3,4,6-Tetrachloro-1,4-cyclohexadiene + H2O <=> 2,4,5-Trichloro-2,5-cyclohexadiene-1-ol + Hydrochloric acid (R05369, EC 3.8.1.5). Catalysed by haloalkane dehalogenase: BMF35_a1551.
- 2,4,5-Trichloro-2,5-cyclohexadiene-1-ol => 2,5-Dichloro-2,5-cyclohexadiene-1,4-diol. 2,4,5-Trichloro-2,5-cyclohexadiene-1-ol + H2O <=> 2,5-Dichloro-2,5-cyclohexadiene-1,4-diol + Hydrochloric acid (R05370, EC 3.8.1.5). Catalysed by haloalkane dehalogenase: BMF35_a1551.
- 2,5-Dichloro-carboxymethylenebut-2-en-4-olide => 2,5-Dichloro-4-oxohex-2-enedioate. 2,5-Dichloro-carboxymethylenebut-2-en-4-olide + H2O <=> 2,5-Dichloro-4-oxohex-2-enedioate (R06835, EC 3.1.1.45). Catalysed by carboxymethylenebutenolidase: BMF35_a0689.
- cis-2-Chloro-4-carboxymethylenebut-2-en-1,4-olide => 2-Chloromaleylacetate. cis-2-Chloro-4-carboxymethylenebut-2-en-1,4-olide + H2O <=> 2-Chloromaleylacetate (R05511, EC 3.1.1.45). Catalysed by carboxymethylenebutenolidase: BMF35_a0689.
- trans-4-Carboxymethylenebut-2-en-4-olide => 2-Maleylacetate. trans-4-Carboxymethylenebut-2-en-4-olide + H2O <=> 2-Maleylacetate (R06838, EC 3.1.1.45). Catalysed by carboxymethylenebutenolidase: BMF35_a0689.
- cis-4-Carboxymethylenebut-2-en-4-olide => 2-Maleylacetate. cis-4-Carboxymethylenebut-2-en-4-olide + H2O <=> 2-Maleylacetate (R03893, EC 3.1.1.45). Catalysed by carboxymethylenebutenolidase: BMF35_a0689.
- Protoanemonin => cis-Acetylacrylate. Protoanemonin + H2O <=> cis-Acetylacrylate (R05510, EC 3.1.1.45). Catalysed by carboxymethylenebutenolidase: BMF35_a0689.
- beta-1,2,3,4,5,6-Hexachlorocyclohexane => beta-2,3,4,5,6-Pentachlorocyclohexanol. beta-1,2,3,4,5,6-Hexachlorocyclohexane + H2O <=> beta-2,3,4,5,6-Pentachlorocyclohexanol + Hydrochloric acid (R07669, EC 3.8.1.5). Catalysed by haloalkane dehalogenase: BMF35_a1551.
- beta-2,3,4,5,6-Pentachlorocyclohexanol => beta-2,3,5,6-Tetrachloro-1,4-cyclohexanediol. beta-2,3,4,5,6-Pentachlorocyclohexanol + H2O <=> beta-2,3,5,6-Tetrachloro-1,4-cyclohexanediol + Hydrochloric acid (R07670, EC 3.8.1.5). Catalysed by haloalkane dehalogenase: BMF35_a1551.
- 2,3,5-Trichlorodienelactone => 2,3,5-Trichloromaleylacetate. 2,3,5-Trichlorodienelactone + H2O <=> 2,3,5-Trichloromaleylacetate (R09136, EC 3.1.1.45). Catalysed by carboxymethylenebutenolidase: BMF35_a0689.
